Threonine biosynthesis in Caldichromatium japonicum No.7

Genome GCF_011290485.1 (Gammaproteobacteria); 2 of 3 orthologous groups present.

- SrkA, Homoserine kinase (COG2334; EC 2.7.1.39): GWK36_RS08515 (WP_166270784.1, 357 aa)
- ThrC, Threonine synthase (COG0498; EC 4.2.3.1): GWK36_RS14170 (WP_166272102.1, 461 aa)
Not found in this genome: ThrB (COG0083)
